MapMan bin: Protein modification > phosphorylation > protein kinase (SCY1)
Species: Chenopodium quinoa
Database: MapMan bin assignment (PLAZA 5.0)
Identifier: 18.4.15
Parent bin: Protein modification > phosphorylation

Genes assigned to this bin (2):
- LOC110725675 (SCY1-like protein 2)
- LOC110739140 (SCY1-like protein 2)
